Biotin biosynthesis in Arcobacter nitrofigilis DSM 7299

Genome GCF_000092245.1 (Campylobacterota); 6 of 8 orthologous groups present.

- UbiE, Ubiquinone/menaquinone biosynthesis C-methylase UbiE/MenG (COG2226): ARNIT_RS03430 (WP_013134497.1, 236 aa), ARNIT_RS05910 (WP_013134985.1, 249 aa), ARNIT_RS07505 (WP_013135303.1, 244 aa), ARNIT_RS08000 (WP_013135404.1, 234 aa), ARNIT_RS11470 (WP_013136099.1, 236 aa), ARNIT_RS15370 (WP_013136843.1, 230 aa), ARNIT_RS16130 (WP_013136010.1, 3238 aa)
- BioF, 7-keto-8-aminopelargonate synthetase (COG0156; EC 2.3.1.47): ARNIT_RS14170 (WP_013136613.1, 362 aa)
- BioA, Adenosylmethionine-8-amino-7-oxononanoate aminotransferase (COG0161; EC 2.6.1.62): ARNIT_RS11930 (WP_013136185.1, 421 aa)
- BioD, Dethiobiotin synthetase (COG0132; EC 6.3.3.3): ARNIT_RS12305 (WP_013136260.1, 211 aa)
- BioB, Biotin synthase (COG0502; EC 2.8.1.6): ARNIT_RS14885 (WP_013136753.1, 286 aa)
- BirA2, Biotin-protein ligase (COG0340; EC 6.3.4.15): ARNIT_RS11735 (WP_013136146.1, 211 aa)
Not found in this genome: CypX (COG2124), BioW (COG1424)
